Organism: Setaria italica
Source: MapMan bin assignment (PLAZA 5.0)

Eta (1):
Seita.5G324100

Theta (1):
Seita.3G311900

Kappa (1):
Seita.9G168400

Lambda (1):
Seita.4G104600

Subgroup 5 (1):
Seita.4G252700

Zeta heterodimer (2):
Seita.2G425000 Seita.6G228400

MapMan bin: DNA damage response > DNA repair polymerase activities
Identifier: 14.2
Parent bin: DNA damage response
Child terms with annotated genes: DNA damage response > DNA repair polymerase activities > DNA polymerase eta (POLH) (1); DNA damage response > DNA repair polymerase activities > DNA polymerase theta (TEB) (1); DNA damage response > DNA repair polymerase activities > DNA polymerase kappa (POLK) (1); DNA damage response > DNA repair polymerase activities > DNA polymerase lambda (POLL) (1); DNA damage response > DNA repair polymerase activities > DNA polymerase (REV1) (1); DNA damage response > DNA repair polymerase activities > DNA polymerase zeta heterodimer (2)
